Organism: Chenopodium quinoa
Source: MapMan bin assignment (MapMan store resource 546)

Genes assigned to this bin (4):
aur62005927-ra, aur62007415-ra, aur62018886-ra, aur62027317-ra

MapMan bin: Protein biosynthesis > ribosome biogenesis > large ribosomal subunit (LSU) > LSU proteome > component eL13
Identifier: 17.1.2.1.11
Parent bin: Protein biosynthesis > ribosome biogenesis > large ribosomal subunit (LSU) > LSU proteome
